# Vesicle trafficking > post-Golgi trafficking > clathrin coated vesicle (CCV) machinery > CCV plasma membrane detachment

Organism: Musa acuminata
Source: MapMan bin assignment (PLAZA 5.0)

Vesicle trafficking > post-Golgi trafficking > clathrin coated vesicle (CCV) machinery > CCV plasma membrane detachment > dynamin (DRP2) (4):
Ma04_g26700, Ma01_g11630, Ma03_g00980, Ma07_g05610

Identifier: 22.3.1.9
Parent bin: Vesicle trafficking > post-Golgi trafficking > clathrin coated vesicle (CCV) machinery
Child terms with annotated genes: Vesicle trafficking > post-Golgi trafficking > clathrin coated vesicle (CCV) machinery > CCV plasma membrane detachment > dynamin (DRP2) (4)
